Glycolysis/gluconeogenesis in Nocardioides massiliensis GD13
Subsystem of AGORA2 Nocardioides massiliensis GD13, a genome-scale metabolic model of Nocardioides massiliensis GD13, version 2.01. It holds 24 reactions and 39 genes.
Reactions are grouped by the subsystem they have in other AGORA2 strains.

1. alcohol dehydrogenase (ethanol) (ALCD2x), EC 1.1.1.1, 1.1.1.71
   Ethanol + NAD+ <-> Acetaldehyde + H+ + NADH  (cytoplasm)
   Genes: Nocardioides_massiliensis_GD13.RAST.CDS.2107 or Nocardioides_massiliensis_GD13.RAST.CDS.3780 or Nocardioides_massiliensis_GD13.RAST.CDS.711 or Nocardioides_massiliensis_GD13.RAST.CDS.3087

2. Aldehyde Dehydrogenase (Acetaldehyde, NAD) (ALDD2x), EC 1.2.1.3, 1.2.1.5
   Acetaldehyde + H2O + NAD+ -> Acetate + 2 H+ + NADH  (cytoplasm)
   Genes: Nocardioides_massiliensis_GD13.RAST.CDS.2789 or Nocardioides_massiliensis_GD13.RAST.CDS.3758 or Nocardioides_massiliensis_GD13.RAST.CDS.3276 or Nocardioides_massiliensis_GD13.RAST.CDS.3638 or Nocardioides_massiliensis_GD13.RAST.CDS.354 or Nocardioides_massiliensis_GD13.RAST.CDS.1757 or Nocardioides_massiliensis_GD13.RAST.CDS.791 or Nocardioides_massiliensis_GD13.RAST.CDS.355 or Nocardioides_massiliensis_GD13.RAST.CDS.2901 or Nocardioides_massiliensis_GD13.RAST.CDS.712

3. Acetyl Coenzyme A Synthetase (ACS), EC 6.2.1.1
   Acetate + ATP + CoA -> Acetyl-CoA + AMP + Diphosphate  (cytoplasm)
   Genes: Nocardioides_massiliensis_GD13.RAST.CDS.2699 or Nocardioides_massiliensis_GD13.RAST.CDS.1297 or Nocardioides_massiliensis_GD13.RAST.CDS.3246 or Nocardioides_massiliensis_GD13.RAST.CDS.2750

4. Enolase (ENO), EC 4.2.1.11
   D-Glycerate 2-phosphate <-> H2O + Phosphoenolpyruvate  (cytoplasm)
   Genes: Nocardioides_massiliensis_GD13.RAST.CDS.478

5. Pyruvate Kinase (PYK), EC 2.7.1.40
   ADP + H+ + Phosphoenolpyruvate -> ATP + Pyruvate  (cytoplasm)
   Genes: Nocardioides_massiliensis_GD13.RAST.CDS.1344

6. L-Lactate Dehydrogenase (LDH_L), EC 1.1.1.27
   L-lactate + NAD+ <-> H+ + NADH + Pyruvate  (cytoplasm)
   Genes: Nocardioides_massiliensis_GD13.RAST.CDS.719

7. phosphoenolpyruvate synthase (PPS), EC 2.7.9.2
   ATP + H2O + Pyruvate -> AMP + 2 H+ + Phosphoenolpyruvate + phosphate  (cytoplasm)
   Genes: Nocardioides_massiliensis_GD13.RAST.CDS.4062

8. Hexokinase (D-Glucose:ATP) (HEX1), EC 2.7.1.1, 2.7.1.2
   ATP + D-glucose -> ADP + D-Glucose 6-phosphate + H+  (cytoplasm)

9. alpha-D-Glucose 6-phosphate ketol-isomerase (G6PI), EC 5.3.1.9
   D-Glucose 6-phosphate <-> beta-D-glucose 6-phosphate  (cytoplasm)
   Genes: Nocardioides_massiliensis_GD13.RAST.CDS.996 or Nocardioides_massiliensis_GD13.RAST.CDS.1457

10. beta-D-Glucose 6-phosphate ketol-isomerase (G6PI3), EC 5.3.1.9
   beta-D-glucose 6-phosphate <-> D-Fructose 6-phosphate  (cytoplasm)
   Genes: Nocardioides_massiliensis_GD13.RAST.CDS.1457 or Nocardioides_massiliensis_GD13.RAST.CDS.996

11. Phosphofructokinase (PFK), EC 2.7.1.11
   ATP + D-Fructose 6-phosphate -> ADP + D-Fructose 1,6-bisphosphate + H+  (cytoplasm)
   Genes: Nocardioides_massiliensis_GD13.RAST.CDS.3940 or Nocardioides_massiliensis_GD13.RAST.CDS.2274

12. Fructose-Bisphosphate Aldolase (FBA), EC 4.1.2.13
   D-Fructose 1,6-bisphosphate <-> Dihydroxyacetone phosphate + Glyceraldehyde 3-phosphate  (cytoplasm)
   Genes: Nocardioides_massiliensis_GD13.RAST.CDS.4171

13. Triose-Phosphate Isomerase (TPI), EC 5.3.1.1
   Dihydroxyacetone phosphate <-> Glyceraldehyde 3-phosphate  (cytoplasm)
   Genes: Nocardioides_massiliensis_GD13.RAST.CDS.992

14. Glyceraldehyde-3-Phosphate Dehydrogenase (GAPD), EC 1.2.1.12, 1.2.1.59
   Glyceraldehyde 3-phosphate + NAD+ + phosphate <-> 3-Phospho-D-glyceroyl phosphate + H+ + NADH  (cytoplasm)
   Genes: Nocardioides_massiliensis_GD13.RAST.CDS.990

15. Phosphoglycerate Kinase (PGK), EC 2.7.2.3
   3-Phospho-D-glycerate + ATP <-> 3-Phospho-D-glyceroyl phosphate + ADP  (cytoplasm)
   Genes: Nocardioides_massiliensis_GD13.RAST.CDS.991

16. Fructose-Bisphosphatase (FBP), EC 3.1.3.11
   D-Fructose 1,6-bisphosphate + H2O -> D-Fructose 6-phosphate + phosphate  (cytoplasm)
   Genes: Nocardioides_massiliensis_GD13.RAST.CDS.2458

17. Glucose-6-Phosphate Isomerase (PGI), EC 5.3.1.9
   D-Glucose 6-phosphate <-> D-Fructose 6-phosphate  (cytoplasm)
   Genes: Nocardioides_massiliensis_GD13.RAST.CDS.996 or Nocardioides_massiliensis_GD13.RAST.CDS.1457

18. phosphoglucomutase (PGMT2), EC 5.4.2.2
   beta D-Glucose 1-phosphate <-> beta-D-glucose 6-phosphate  (cytoplasm)
   Genes: Nocardioides_massiliensis_GD13.RAST.CDS.2678

19. Phosphoglucomutase (PGMT), EC 5.4.2.2, 5.4.2.5, 5.4.2.8
   D-Glucose 1-phosphate <-> D-Glucose 6-phosphate  (cytoplasm)

20. pyruvate dehydrogenase (dihydrolipoamide dehydrogenase) (PDHc), EC 1.8.1.4
   dihydrolipoamide + NAD+ -> H+ + lipoamide + NADH  (cytoplasm)
   Genes: Nocardioides_massiliensis_GD13.RAST.CDS.4373 or Nocardioides_massiliensis_GD13.RAST.CDS.4481 or Nocardioides_massiliensis_GD13.RAST.CDS.851

21. Phosphoenolpyruvate Carboxykinase (GTP) (PEPCK), EC 4.1.1.32
   GTP + Oxaloacetate -> CO2 + GDP + Phosphoenolpyruvate  (cytoplasm)
   Genes: Nocardioides_massiliensis_GD13.RAST.CDS.1829 or Nocardioides_massiliensis_GD13.RAST.CDS.1827

22. Phosphofructokinase (PFK_2), EC 2.7.1.11
   ATP + D-Tagatose 6-phosphate -> ADP + H+ + D-Tagatose 1,6-biphosphate  (cytoplasm)
   Genes: Nocardioides_massiliensis_GD13.RAST.CDS.2274 or Nocardioides_massiliensis_GD13.RAST.CDS.3940

23. Phosphoglycerate Mutase (PGM), EC 5.4.2.1, 5.4.2.11, 5.4.2.12
   D-Glycerate 2-phosphate <-> 3-Phospho-D-glycerate  (cytoplasm)
   Genes: Nocardioides_massiliensis_GD13.RAST.CDS.770 or Nocardioides_massiliensis_GD13.RAST.CDS.176

24. D-Glyceraldehyde:NAD+ Oxidoreductase Ec:1.2.1.3 (r0392)
   D-Glyceraldehyde + H2O + NAD+ <-> D-glycerate + 2 H+ + NADH  (cytoplasm)
   Genes: Nocardioides_massiliensis_GD13.RAST.CDS.712 or Nocardioides_massiliensis_GD13.RAST.CDS.355 or Nocardioides_massiliensis_GD13.RAST.CDS.2901 or Nocardioides_massiliensis_GD13.RAST.CDS.791 or Nocardioides_massiliensis_GD13.RAST.CDS.1757 or Nocardioides_massiliensis_GD13.RAST.CDS.354 or Nocardioides_massiliensis_GD13.RAST.CDS.3638 or Nocardioides_massiliensis_GD13.RAST.CDS.3276 or Nocardioides_massiliensis_GD13.RAST.CDS.3758 or Nocardioides_massiliensis_GD13.RAST.CDS.2789